# Nicotinate and nicotinamide metabolism - Shewanella japonica
KEGG pathway sja00760
Organism: Shewanella japonica (Prokaryotes > Bacteria > other Gammaproteobacteria > Shewanella)
Derived from the reference map by orthology, which does not show that the pathway is active here.
Class: Metabolism > Metabolism of cofactors and vitamins

NAD biosynthesis, aspartate => quinolinate => NAD (module M00115, complete in this genome):
(1) L-Aspartate => Iminoaspartate. L-Aspartate + Oxygen <=> Iminoaspartate + Hydrogen peroxide (R00481, EC 1.4.3.16). Catalysed by L-aspartate oxidase: SJ2017_1228.
(2) Iminoaspartate => Quinolinate. Quinolinate + 2 H2O + Orthophosphate <=> Iminoaspartate + Glycerone phosphate (R04292, EC 2.5.1.72). Catalysed by quinolinate synthase: SJ2017_2039.
(3) Quinolinate => Nicotinate D-ribonucleotide. Nicotinate D-ribonucleotide + Diphosphate + CO2 <=> Quinolinate + 5-Phospho-alpha-D-ribose 1-diphosphate (R03348, EC 2.4.2.19). Catalysed by nicotinate-nucleotide pyrophosphorylase (carboxylating): SJ2017_0409.
(4) Nicotinate D-ribonucleotide <=> Deamino-NAD+. ATP + Nicotinate D-ribonucleotide <=> Diphosphate + Deamino-NAD+ (R03005, EC 2.7.7.18). Catalysed by nicotinate-nucleotide adenylyltransferase: SJ2017_1007.
(5) Deamino-NAD+ => NAD+. ATP + Deamino-NAD+ + Ammonia <=> AMP + Diphosphate + NAD+ (R00189, EC 6.3.1.5). Catalysed by NAD+ synthase: SJ2017_2551.

Further reactions:
* Succinate semialdehyde => Succinate. Succinate semialdehyde + NAD+ + H2O <=> Succinate + NADH + H+ (R00713, EC 1.2.1.16). Catalysed by succinate-semialdehyde dehydrogenase / glutarate-semialdehyde dehydrogenase: SJ2017_1177, SJ2017_1938.
* Succinate semialdehyde => Succinate. Succinate semialdehyde + NADP+ + H2O <=> Succinate + NADPH + H+ (R00714, EC 1.2.1.16, 1.2.1.79). Catalysed by succinate-semialdehyde dehydrogenase / glutarate-semialdehyde dehydrogenase: SJ2017_1177, SJ2017_1938.
* Nicotinate D-ribonucleotide => Nicotinate D-ribonucleoside. Nicotinate D-ribonucleotide + H2O <=> Nicotinate D-ribonucleoside + Orthophosphate (R03346, EC 3.1.3.5). Catalysed by 5'-nucleotidase: SJ2017_3037; 5'-nucleotidase: SJ2017_2509; 5'/3'-nucleotidase: SJ2017_3102; 5'-nucleotidase / UDP-sugar diphosphatase: SJ2017_2349, SJ2017_2351.
* Nicotinate D-ribonucleoside <=> Nicotinate. Nicotinate D-ribonucleoside + Orthophosphate <=> Nicotinate + alpha-D-Ribose 1-phosphate + H+ (R02295, EC 2.4.2.1). Catalysed by purine-nucleoside phosphorylase: SJ2017_3148, SJ2017_4171.
* Deamino-NAD+ => Nicotinate D-ribonucleotide. Deamino-NAD+ + H2O <=> AMP + Nicotinate D-ribonucleotide (R03004, EC 3.6.1.9). Catalysed by nucleoside triphosphate diphosphatase: SJ2017_3109.
* NAD+ => Nicotinamide D-ribonucleotide. NAD+ + H2O <=> AMP + Nicotinamide D-ribonucleotide (R00103, EC 3.6.1.9). Catalysed by nucleoside triphosphate diphosphatase: SJ2017_3109.
* Nicotinamide D-ribonucleotide <=> NAD+. ATP + Nicotinamide D-ribonucleotide <=> Diphosphate + NAD+ (R00137, EC 2.7.7.18). Catalysed by nicotinate-nucleotide adenylyltransferase: SJ2017_1007.
* NAD+ => NADP+. ATP + NAD+ <=> ADP + NADP+ (R00104, EC 2.7.1.23). Catalysed by NAD+ kinase: SJ2017_2896.
* NAD+ => Nicotinamide. NAD+ + Histone N6-acetyl-L-lysine + H2O <=> Nicotinamide + Histone-L-lysine + O-Acetyl-ADP-ribose + H+ (R10633, EC 2.3.1.286). Catalysed by NAD-dependent protein deacetylase/lipoamidase: SJ2017_2425.
* NAD+ => Nicotinamide. NAD+ + Protein N6-acetyl-L-lysine + H2O <=> Nicotinamide + Protein lysine + O-Acetyl-ADP-ribose + H+ (R10634, EC 2.3.1.286). Catalysed by NAD-dependent protein deacetylase/lipoamidase: SJ2017_2425.
* NAD+ <=> NADP+. NADPH + NAD+ + H+ <=> NADP+ + NADH + H+ (R13176, EC 7.1.1.1). Catalysed by proton-translocating NAD(P)+ transhydrogenase subunit alpha: SJ2017_3416, SJ2017_3417; proton-translocating NAD(P)+ transhydrogenase subunit beta: SJ2017_3418.
* Nicotinamide D-ribonucleotide => Nicotinate D-ribonucleotide. Nicotinamide D-ribonucleotide + H2O <=> Nicotinate D-ribonucleotide + Ammonia (R02322, EC 3.5.1.42). Catalysed by nicotinamide-nucleotide amidase: SJ2017_3960.
* Nicotinamide D-ribonucleotide => Nicotinamide-beta-riboside. Nicotinamide D-ribonucleotide + H2O <=> Nicotinamide-beta-riboside + Orthophosphate (R02323, EC 3.1.3.5). Catalysed by 5'-nucleotidase: SJ2017_3037; 5'-nucleotidase: SJ2017_2509; 5'/3'-nucleotidase: SJ2017_3102; 5'-nucleotidase / UDP-sugar diphosphatase: SJ2017_2349, SJ2017_2351.
* Nicotinamide-beta-riboside <=> Nicotinamide. Nicotinamide-beta-riboside + Orthophosphate <=> Nicotinamide + alpha-D-Ribose 1-phosphate (R02294, EC 2.4.2.1). Catalysed by purine-nucleoside phosphorylase: SJ2017_3148, SJ2017_4171.

Compounds on the reference map, across all species:
NAD+; NADP+; Pyruvate; Succinate; L-Aspartate; Glycerone phosphate; Fumarate; Nicotinamide; Propanoate; Succinate semialdehyde; Nicotinate; 4-Aminobutanoate; Nicotinamide D-ribonucleotide; Nicotine; Deamino-NAD+; 2,3-Dimethylmaleate; 6-Hydroxynicotinate; (S)-6-Hydroxynicotine; 2,5-Dihydroxypyridine; Nicotinate D-ribonucleotide; 6-Hydroxypseudooxynicotine; Maleic acid; Maleamate; Methylitaconate; 1-Methylnicotinamide; 2-Methyleneglutarate; (R)-6-Hydroxynicotine; 2,6-Dihydroxypyridine; Nicotinamide-beta-riboside; 2,3,6-Trihydroxypyridine; (2R,3S)-2,3-Dimethylmalate; Quinolinate; 6-Oxo-1,4,5,6-tetrahydronicotinate; Nicotinurate; Iminoaspartate; Nicotinate D-ribonucleoside; N1-Methyl-2-pyridone-5-carboxamide; N1-Methyl-4-pyridone-5-carboxamide; 1-Methylpyrrolinium; 2,6-Dihydroxynicotinate; 2,6-Dihydroxypseudooxynicotine; 4-Methylaminobutyrate; 2,6-Dihydroxy-N-methylmyosmine; Blue pigment; 2-Formylglutarate; (R)-Nicotine; (S)-2-(Hydroxymethyl)glutarate; N-Formylmaleamic acid; 4-Oxo-1-(3-pyridyl)-1-butanone; 3-Succinoylpyridine; 6-Hydroxy-3-succinoylpyridine; Pseudooxynicotine; 3,3'-Bipyridine-2,2',5,5',6,6'-hexol; 5-(N-Methyl-4,5-dihydro-1H-pyrrol-2-yl)pyridin-2-ol; N-Methylmyosmine

Modules complete in this genome:
* NAD biosynthesis, aspartate => quinolinate => NAD (M00115)

Related pathways:
* Citrate cycle (TCA cycle); Alanine, aspartate and glutamate metabolism; Tryptophan metabolism; Pyruvate metabolism; C5-Branched dibasic acid metabolism
